Pyruvate metabolism - Rhizophagus irregularis
KEGG pathway rie00620
Organism: Rhizophagus irregularis (Eukaryotes > Fungi > Fungi incertae sedis > Mucoromycota)
Projected from a reference pathway through KEGG orthologs, so not all of it need apply to this organism.
Class: Metabolism > Carbohydrate metabolism

## Reactions
  [Dihydrolipoyllysine-residue acetyltransferase] S-acetyldihydrolipoyllysine <=> Acetyl-CoA + Enzyme N6-(dihydrolipoyl)lysine. Acetyl-CoA + Enzyme N6-(dihydrolipoyl)lysine <=> CoA + [Dihydrolipoyllysine-residue acetyltransferase] S-acetyldihydrolipoyllysine (R02569, EC 2.3.1.12). Catalysed by pyruvate dehydrogenase E2 component (dihydrolipoyllysine-residue acetyltransferase): OCT59_013908.
  Oxaloacetate <=> (S)-Malate. (S)-Malate + NAD+ <=> Oxaloacetate + NADH + H+ (R00342, EC 1.1.1.37). Catalysed by malate dehydrogenase: OCT59_014593, OCT59_024871.
  Acetyl-CoA => Malonyl-CoA. ATP + Acetyl-CoA + HCO3- <=> ADP + Orthophosphate + Malonyl-CoA (R00742, EC 6.4.1.2). Catalysed by acetyl-CoA carboxylase / biotin carboxylase 1: OCT59_029816.
  Acetyl-CoA => alpha-Isopropylmalate. alpha-Isopropylmalate + CoA <=> Acetyl-CoA + 3-Methyl-2-oxobutanoic acid + H2O (R01213, EC 2.3.3.13). Catalysed by 2-isopropylmalate synthase: OCT59_014551.
  Oxaloacetate <=> Phosphoenolpyruvate. ATP + Oxaloacetate <=> ADP + Phosphoenolpyruvate + CO2 (R00341, EC 4.1.1.49). Catalysed by phosphoenolpyruvate carboxykinase (ATP): OCT59_010805.
